Organism: Beta vulgaris
Source: PlantRegMap
Method: promoter scan with the factor's binding motif, no further support

Genes with the motif in their promoter (469):
Bv9_207911z3134 Bv7_167390_gxmc Bv7_169110_exsx Bv8_198030_nykx Bv7_162760_yqia Bv5_115770_fjse Bv3_068840_uxcz Bv3_059120_jmxz Bv8_183310_fuwj Bv8_187350_jzap Bv7_180320_ccgf Bv_038170_ojzr Bv_023430_qdpn Bv1_009760_mrji Bv9_216250_iynm Bv3_067110_wsue Bv4_076240_hdpt Bv_024121z2063 Bv8_189250_dxcj Bv_018251z908 Bv5_111730_arft Bv7_166821z2529 Bv3_053800_feee Bv9_219600_wjnj Bv_018571z972
Bv3_066280_gcwy Bv3_059631z762 Bv6_137070_qrxg Bv5_125990_mjrw Bv3_048800_ozom Bv9_209151z3191 Bv4_082920_fige Bv_003120_daoo Bv7_168430_nfdn Bv7_162210_ifan Bv8_189151z2861 Bv9_208150_chgh Bv4_081310_dfgg Bv1_020090_krni Bv8_181970_ihtp Bv5_103110_knze Bv_020171z1317 Bv5_106721z1375 Bv_000530_rsxf Bv2_040570_zugw Bv_017391z765 Bv9_210351z3232 Bv_010480_oiaw Bv_035821z5274 Bv7_157420_nccy
Bv7_164770_ghhf Bv4_080341z965 Bv2_039400_pzzu Bv4_084651z1039 Bv2_027530_rmdf Bv3_051460_jamo Bv7_164680_oxfq Bv7_166701z2524 Bv4_073560_yegi Bv7_174880_pxrp Bv5_109720_qpta Bv2_037491z440 Bv7_169470_wxpk Bv2_045740_qaam Bv8_190160_ecxq Bv1_019390_ieex Bv_028760_dsuc Bv2_046140_kmmx Bv_002501z84 Bv_023601z1979 Bv6_127660_rnaz Bv8_201171z2985 Bv7_167891z2563 Bv2_028390_znom Bv9_216910_wrzw
Bv2_044470_umgd Bv1_010991z70 Bv4_092160_nehd Bv2_045330_dopi Bv_010770_wmaw Bv_003720_jzxs Bv_032241z4021 Bv9_206710_cpyz Bv9_219740_yydu Bv_004360_sgtg Bv5_112620_uukd Bv9_209730_fojo Bv1_014000_ssep Bv5_104320_qkpz Bv6_134570_cgdx Bv4_087600_esdz Bv6_140740_ifca Bv5_099760_ytuw Bv9_211120_sdzz Bv6_144201z2046 Bv7_180500_pkix Bv7_167520_jony Bv_035801z5263 Bv6_151990_kkdq Bv4_076150_mycw
Bv7_179270_tieg Bv_032631z4154 Bv1_004560_yjfk Bv1_017570_ozfr Bv_018331z936 Bv_024571z2132 Bv6_138540_yedf Bv3_061440_ghrg Bv6_129240_kpax Bv5_107320_dmhi Bv2_039910_qhde Bv_011471z346 Bv6_137860_ijip Bv_020380_jxmj Bv1_020950_rhpe Bv8_195830_tsxr Bv_017121z709 Bv3_049830_nuup Bv_026641z2587 Bv2_046990_twqr Bv_041431z7926 Bv5_126661z1781 Bv6_155940_xxdd Bv4_094190_wifn Bv2_038091z469
Bv4_094770_akti Bv7_175910_hhfo Bv_006730_royp Bv1_002240_rapp Bv9_219120_kjzt Bv_017180_jxrx Bv4_081490_ahjo Bv6_136670_zqxa Bv_004351z143 Bv9_202300_nofw Bv4_089230_uzik Bv3_059690_gaup Bv4_070960_ziqp Bv3_059250_ddks Bv4_084360_ewnm Bv9_221660_kgaw Bv8_198210_szdr Bv5_102560_qjgo Bv4_084160_hwqt Bv_021690_hqxm Bv8_201980_emdc Bv8_194390_cnkz Bv_025881z2421 Bv1_001210_guzj Bv7_180450_oysx
Bv1_016081z230 Bv2_044480_afgi Bv_041321z7868 Bv2_041400_jsfx Bv3_065550_whqs Bv1_023310_kgmn Bv6_134340_rerj Bv3_052461z686 Bv4_086301z1076 Bv_015180_kgni Bv_013410_kgop Bv8_192090_hjea Bv5_106480_gzwx Bv4_096470_fiks Bv6_132850_ysir Bv8_182950_wmhy Bv_028401z2979 Bv6_144180_imzi Bv5_099900_srep Bv5_107680_opkg Bv4_083870_ajdh Bv1_004041z10 Bv8_198090_ntou Bv5_108771z1426 Bv3_065940_yhek
Bv2_025930_ttus Bv9_212030_ikjr Bv_014410_inqf Bv2_038241z479 Bv_014210_ycea Bv7_167870_iqgj Bv6_143891z2028 Bv2_035380_jtpk Bv3_060510_yqpc Bv7_178360_wgnf Bv5_108630_stju Bv8_197400_guce Bv5_111861z1547 Bv3_064650_ykdw Bv7_160251z2295 Bv_034281z4742 Bv2_029111z341 Bv4_075060_akem Bv3_069000_jhzu Bv2_045921z609 Bv2_036380_eaxo Bv_017531z794 Bv4_096141z1265 Bv8_200860_anyg Bv1_002680_cycr
Bv7_169260_ezym Bv_006361z198 Bv1_020651z258 Bv2_036540_cndz Bv3_060120_pchu Bv5_121200_afwf Bv5_126951z1787 Bv_035980_mwrt Bv4_078970_jxen Bv3_070491z927 Bv_000710_xosx Bv_038251z6334 Bv5_124031z1691 Bv7_180200_pzut Bv_042211z8525 Bv8_194650_ymjn Bv2_028850_wqyu Bv7_166741z2525 Bv8_191010_kuof Bv5_125800_pquk Bv6_151940_jjng Bv2_047110_nmcw Bv8_197080_ncun Bv_042810_cwow Bv2_039410_kezg
Bv2_036951z421 Bv_010980_ezrz Bv9_224351z3340 Bv4_093701z1181 Bv1_001530_ewdr Bv9_213690_zumo Bv2_036340_ccce Bv7_171090_mifu Bv6_150060_cdis Bv6_132130_jrzg Bv3_059620_npjf Bv5_099980_rgsd Bv5_108011z1411 Bv9_208841z3178 Bv6_139601z1874 Bv6_141870_sneg Bv_025091z2256 Bv4_072830_guzr Bv1_022490_jori Bv_030831z3633 Bv4_080540_miyg Bv_015890_dife Bv3_051470_crff Bv5_102030_ozsw Bv4_087590_gzac
Bv7_175420_fmpw Bv6_147981z2167 Bv9_208370_cpuq Bv4_094121z1196 Bv7_164640_weio Bv7_172890_rpre Bv2_024450_zaos Bv6_153701z2203 Bv2_029610_jhpg Bv4_082450_icng Bv1_002180_rrwi Bv9_218010_wffu Bv8_202200_dwet Bv9_222590_dyfe Bv7_161031z2304 Bv6_134160_azgu Bv_016331z584 Bv3_059640_qduu Bv6_144850_qwmm Bv2_045841z603 Bv4_080300_ryqr Bv7_159150_iwuo Bv8_197770_xrqy Bv6_135590_xnqy Bv_021991z1627
Bv2_032240_asns Bv5_120880_hsrw Bv_036360_nnhq Bv1_011670_nwdc Bv8_182840_npyy Bv7_163651z2378 Bv2_038360_hmmc Bv7_161520_aaui Bv8_201040_cifq Bv_023891z2032 Bv4_076460_gaih Bv8_199820_nuei Bv6_156290_gykp Bv1_023321z325 Bv4_079940_nuio Bv3_048280_whng Bv1_015030_rkzu Bv5_126980_wmzp Bv3_057870_otdi Bv2_030770_xtfr Bv7_177490_isuy Bv5_126690_wwwh Bv1_009410_xxqn Bv4_076780_nxng Bv1_001860_nkmm
Bv3_057290_jzty Bv5_123101z1670 Bv5_099890_qinm Bv7_169320_jtrk Bv2_028400_wcuu Bv2_036951z423 Bv5_098080_yrdd Bv3_057270_jnej Bv3_069080_ejow Bv8_188011z2813 Bv3_063101z806 Bv_021301z1510 Bv9_224270_sdzt Bv5_102220_jshp Bv5_118661z1654 Bv3_058161z745 Bv7_173200_zcez Bv_017970_hwmk Bv6_144910_ggci Bv_006740_cugs Bv2_041960_hcdf Bv5_122361z1667 Bv3_055250_upod Bv3_066670_zxwn Bv2_025720_zxhf
Bv6_133621z1811 Bv4_091510_pwwf Bv9_214680_asag Bv9_210161z3226 Bv2_036370_puwu Bv6_147271z2149 Bv9_216540_ktyp Bv6_141731z1940 Bv7_169350_wpqt Bv4_084120_kqpu Bv6_150970_jgnf Bv_011190_iygt Bv1_022970_wnri Bv_014761z486 Bv4_080680_wtdk Bv7_168410_kxwi Bv_038230_zaiq Bv7_165921z2490 Bv7_158520_gjdd Bv8_186701z2746 Bv2_044090_iiox Bv3_049310_eccy Bv8_196121z2937 Bv6_146331z2132 Bv2_042620_kfmx
Bv8_187720_ahch Bv7_175520_crsp Bv1_016530_twdo Bv7_157531z2277 Bv6_146181z2127 Bv4_090860_okxj Bv6_147381z2154 Bv6_128400_eqim Bv1_022580_dsuj Bv7_179280_esqh Bv2_046380_tadx Bv_000850_miks Bv8_199930_hzpr Bv5_100010_onxe Bv8_191150_rxjw Bv_009451z292 Bv1_007631z25 Bv9_212401z3275 Bv5_114220_eeer Bv_032181z4003 Bv4_082970_qiwq Bv7_170570_jfzr Bv8_201580_ruit Bv2_037461z436 Bv9_204940_assn
Bv6_128640_mycg Bv8_186851z2748 Bv7_157100_mmtx Bv4_073110_kxds Bv7_164201z2404 Bv_018930_jczm Bv4_074630_hfpe Bv5_111570_uscf Bv_006301z196 Bv8_189060_ypcz Bv3_055541z705 Bv2_039731z533 Bv_040910_yxzz Bv1_014970_jqyp Bv7_165710_mpxy Bv2_039990_inkj Bv1_014310_hfig Bv3_067940_utei Bv_011200_twez Bv_012730_snaz Bv9_222550_mmjh Bv9_215690_wyqq Bv_008330_udnk Bv_019201z1097 Bv9_211021z3249
Bv7_164481z2417 Bv8_199000_azke Bv1_022260_unit Bv1_013810_ireg Bv4_088610_kmwz Bv4_086940_datk Bv6_142450_tnrp Bv3_058920_udry Bv6_156421z2260 Bv5_108460_feek Bv2_044261z596 Bv6_147090_krkk Bv5_108840_fzjz Bv9_205051z3045 Bv8_187340_kfht Bv9_226121z3385 Bv9_215540_tmfz Bv1_010990_fsse Bv3_057130_axow Bv8_190540_deei Bv1_019730_ozxa Bv_033181z4351 Bv2_043730_pcjc Bv8_194640_twjq Bv9_208940_mpgj
Bv8_195460_wiip Bv2_033510_wdgy Bv5_099250_gkkj Bv8_201270_itun Bv4_074590_iytr Bv5_102230_ewnc Bv1_015221z223 Bv_038171z6297 Bv_002140_gwip Bv_031541z3825 Bv9_204200_xaxt Bv2_039231z508 Bv4_084771z1041 Bv5_119340_srca Bv8_186000_dpty Bv_034901z4916 Bv9_209101z3186 Bv8_181990_zmxn Bv3_053710_mjjp Bv2_028410_jrgk Bv5_102250_ufto Bv2_035611z390 Bv5_103430_ypqf Bv2_031420_yqzx Bv_027271z2729
Bv3_062210_hmux Bv9_212020_ndez Bv6_140180_heng Bv_021001z1455 Bv6_146400_eswg Bv3_070440_wtti Bv7_159410_ypam Bv1_018820_pnay Bv6_142020_taea Bv_031731z3890 Bv4_078570_ztjq Bv_018810_ynfp Bv3_056761z721 Bv6_145031z2082 Bv4_089770_ekad Bv6_134110_ricx Bv9_223220_wyzu Bv_009111z277 Bv9_209130_eics

Regulon: Bv8_199270_qpxd targets
